Pathway: Glutathione metabolism - Rhagoletis zephyria (snowberry fruit fly)
KEGG pathway rze00480
Organism: Rhagoletis zephyria (snowberry fruit fly) (Eukaryotes > Animals > Insects > Diptera)
The steps and any description are KEGG's general ones. This genome's genes are matched to them by orthology.
Class: Metabolism > Metabolism of other amino acids

## Reactions
L-Glutamate => gamma-L-Glutamyl-L-cysteine. ATP + L-Glutamate + L-Cysteine <=> ADP + Orthophosphate + gamma-L-Glutamyl-L-cysteine (R00894, EC 6.3.2.2). Catalysed by glutamate---cysteine ligase catalytic subunit: 108378431, Gclc (108378643); glutamate---cysteine ligase regulatory subunit: Gclm (108359412).
5-Oxoproline => L-Glutamate. ATP + 5-Oxoproline + 2 H2O <=> ADP + Orthophosphate + L-Glutamate (R00251, EC 3.5.2.9). Catalysed by 5-oxoprolinase (ATP-hydrolysing): 108363475, LOC108359038 (108359038).
Glutathione => Glutathione disulfide. Hydrogen peroxide + 2 Glutathione <=> Glutathione disulfide + 2 H2O (R00274, EC 1.11.1.9). Catalysed by glutathione peroxidase: 108377534, Gtpx (108369094), 108357397.
Glutathione => Cys-Gly + L-Glutamate. Glutathione + H2O <=> Cys-Gly + L-Glutamate (R00494, EC 3.4.19.13). Catalysed by gamma-glutamyltranspeptidase / glutathione hydrolase / leukotriene-C4 hydrolase: 108376264, 108369011, 108378729, 108371020.
Cys-Gly => Glycine + L-Cysteine. Cys-Gly + H2O <=> L-Cysteine + Glycine (R00899, EC 3.4.11.1, 3.4.11.2). Catalysed by leucyl aminopeptidase: 108377175, LOC108371950 (108371950); aminopeptidase N: LOC108376070 (108376070), LOC108379137 (108379137), LOC108380607 (108380607), LOC108354294 (108354294); cytosol aminopeptidase: 108376351, 108378513, S-Lap2 (108366194).
Glutathione + L-Amino acid => (5-L-Glutamyl)-L-amino acid + Cys-Gly. Glutathione + L-Amino acid <=> Cys-Gly + (5-L-Glutamyl)-L-amino acid (R01262, EC 2.3.2.2). Catalysed by gamma-glutamyltranspeptidase / glutathione hydrolase / leukotriene-C4 hydrolase: 108376264, 108369011, 108378729, 108371020.
Glutathione => Glutathione disulfide. Lipid hydroperoxide + 2 Glutathione <=> Lipid + Glutathione disulfide + 2 H2O (R03167, EC 1.11.1.12). Catalysed by phospholipid-hydroperoxide glutathione peroxidase: 108377947, 108381437, 108381438.
RX + Glutathione => R-S-Glutathione. RX + Glutathione <=> Halide + R-S-Glutathione (R03522, EC 2.5.1.18). Catalysed by glutathione S-transferase: 108376522, 108367117, 108367274, 108377060, 108368575, 108377293, 108378168, 108378542, 108378543, 108379054, GstE13 (108370058), GstD11 (108379253), GstE11 (108379443), GstE10 (108379237), GstE12 (108370618), 108380211, 108361115, 108381280, 108381201, GstT4 (108382343), 108364371, 108374995, 108365443, 108365444, 108365448, GstO1 (108365893), 108355035, 108354081; prostaglandin-H2 D-isomerase / glutathione transferase: GstS1 (108369393).
R-S-Glutathione => R-S-Cysteinylglycine + L-Glutamate. R-S-Glutathione + H2O <=> R-S-Cysteinylglycine + L-Glutamate (R03916, EC 2.3.2.2). Catalysed by gamma-glutamyltranspeptidase / glutathione hydrolase / leukotriene-C4 hydrolase: 108376264, 108369011, 108378729, 108371020.
R-S-Cysteinylglycine => S-Substituted L-cysteine + Glycine. R-S-Cysteinylglycine + H2O <=> S-Substituted L-cysteine + Glycine (R04951, EC 3.4.11.1, 3.4.11.2). Catalysed by leucyl aminopeptidase: 108377175, LOC108371950; aminopeptidase N: LOC108376070, LOC108379137, LOC108380607, LOC108354294; cytosol aminopeptidase: 108376351, 108378513, S-Lap2.
Glutathione <=> Cys-Gly + 5-Oxoproline (R11861, EC 4.3.2.7). Catalysed by glutathione-specific gamma-glutamylcyclotransferase: 108369134, LOC108362450 (108362450), LOC108365600 (108365600).
Glutathione => Glutathione disulfide. 2 Glutathione + ROOH <=> Glutathione disulfide + H2O + ROH (R12578, EC 1.11.1.27). Catalysed by peroxiredoxin 6: Prx6a (108366079).
Spermidine => Spermine. S-Adenosylmethioninamine + Spermidine <=> 5'-Methylthioadenosine + Spermine (R02869, EC 2.5.1.22). Catalysed by spermine synthase: Sms (108363500), 108354772.
Tryparedoxin => Tryparedoxin disulfide. 2'-Deoxyribonucleoside diphosphate + Tryparedoxin disulfide + H2O <=> Ribonucleoside diphosphate + Tryparedoxin (R08363, EC 1.17.4.1). Catalysed by ribonucleoside-diphosphate reductase subunit M1: RnrL (108378285); ribonucleoside-diphosphate reductase subunit M2: RnrS (108362267).
Trypanothione => Trypanothione disulfide. 2'-Deoxyribonucleoside diphosphate + Trypanothione disulfide + H2O <=> Ribonucleoside diphosphate + Trypanothione (R08364, EC 1.17.4.1). Catalysed by ribonucleoside-diphosphate reductase subunit M1: RnrL; ribonucleoside-diphosphate reductase subunit M2: RnrS.
NADP+ => NADPH. Isocitrate + NADP+ <=> 2-Oxoglutarate + CO2 + NADPH + H+ (R00267, EC 1.1.1.42). Catalysed by isocitrate dehydrogenase: 108377726, 108377728, 108378806, 108380227.
NADP+ => NADPH. 6-Phospho-D-gluconate + NADP+ <=> D-Ribulose 5-phosphate + CO2 + NADPH + H+ (R01528, EC 1.1.1.44). Catalysed by 6-phosphogluconate dehydrogenase: 108378910, Pgd (108365523).
NADP+ => NADPH. beta-D-Glucose 6-phosphate + NADP+ <=> D-Glucono-1,5-lactone 6-phosphate + NADPH + H+ (R02736, EC 1.1.1.363, 1.1.1.49). Catalysed by glucose-6-phosphate 1-dehydrogenase: Zw (108370163), 108379618, 108371736.
L-Ornithine => Putrescine. L-Ornithine <=> Putrescine + CO2 (R00670, EC 4.1.1.17). Catalysed by ornithine decarboxylase: 108366522, 108377031.
Putrescine => Spermidine. S-Adenosylmethioninamine + Putrescine <=> 5'-Methylthioadenosine + Spermidine (R01920, EC 2.5.1.16). Catalysed by spermidine synthase: 108378466, 108359359.
Cadaverine => Aminopropylcadaverine. S-Adenosylmethioninamine + Cadaverine <=> 5'-Methylthioadenosine + Aminopropylcadaverine (R08359, EC 2.5.1.16). Catalysed by spermidine synthase: 108378466, 108359359.
